Pathway: C5-Branched dibasic acid metabolism - Amycolatopsis mediterranei S699
KEGG pathway amn00660
Organism: Amycolatopsis mediterranei S699 (Prokaryotes > Bacteria > Actinomycetota > Amycolatopsis)
Projected from a reference pathway through KEGG orthologs, so not all of it need apply to this organism.
Class: Metabolism > Carbohydrate metabolism

Isoleucine biosynthesis, pyruvate => 2-oxobutanoate (module M00535, partly present):
1. Pyruvate => (R)-2-Methylmalate. Reaction R07399. No gene is listed for this step.
2. (R)-2-Methylmalate <=> 2-Methylmaleate. (R)-2-Methylmalate <=> 2-Methylmaleate + H2O (R03896, EC 4.2.1.35). Catalysed by 3-isopropylmalate/(R)-2-methylmalate dehydratase large subunit: RAM_08750; 3-isopropylmalate/(R)-2-methylmalate dehydratase small subunit: RAM_08755.
3. 2-Methylmaleate <=> D-erythro-3-Methylmalate. 2-Methylmaleate + H2O <=> D-erythro-3-Methylmalate (R03898, EC 4.2.1.35). Catalysed by 3-isopropylmalate/(R)-2-methylmalate dehydratase large subunit: RAM_08750; 3-isopropylmalate/(R)-2-methylmalate dehydratase small subunit: RAM_08755.
4. D-erythro-3-Methylmalate <=> 2-Oxobutanoate. 2-Oxobutanoate + CO2 + NADH + H+ <=> D-erythro-3-Methylmalate + NAD+ (R00994, EC 1.1.1.85). Catalysed by 3-isopropylmalate dehydrogenase: RAM_08615.

Further reactions:
* Pyruvate => (S)-2-Acetolactate. (S)-2-Acetolactate + CO2 <=> 2 Pyruvate (R00226, EC 2.2.1.6). Catalysed by acetolactate synthase I/II/III large subunit: RAM_01730, RAM_08560, RAM_13320, RAM_15345, RAM_40400, RAM_40515; acetolactate synthase I/III small subunit: ilvH (RAM_08565).
* L-threo-3-Methylaspartate <=> L-Glutamate (R00262, EC 5.4.99.1). Catalysed by methylaspartate mutase sigma subunit: RAM_24175, RAM_24420; methylaspartate mutase epsilon subunit: RAM_24180, RAM_24425.
* Propanoyl-CoA + Glyoxylate <=> L-erythro-3-Methylmalyl-CoA (R00934, EC 4.1.3.24). Catalysed by malyl-CoA/(S)-citramalyl-CoA lyase: RAM_00395.
* Itaconate <=> Itaconyl-CoA. ATP + Itaconate + CoA <=> ADP + Orthophosphate + Itaconyl-CoA (R02404, EC 6.2.1.5). Catalysed by succinyl-CoA synthetase alpha subunit: RAM_04105, RAM_23265; succinyl-CoA synthetase beta subunit: sucC (RAM_04100), sucC (RAM_23270).
* Itaconyl-CoA <=> Itaconate. Succinyl-CoA + Itaconate <=> Succinate + Itaconyl-CoA (R02407, EC 2.8.3.-). Catalysed by itaconate CoA-transferase: RAM_23535.
* (3S)-Citramalyl-CoA <=> Pyruvate. (3S)-Citramalyl-CoA <=> Acetyl-CoA + Pyruvate (R00237, EC 4.1.3.25). Catalysed by malyl-CoA/(S)-citramalyl-CoA lyase: RAM_00395.
* (S)-2-Methylmalate <=> (3S)-Citramalyl-CoA. Succinyl-CoA + (S)-2-Methylmalate <=> Succinate + (3S)-Citramalyl-CoA (R03154, EC 2.8.3.22). Catalysed by itaconate CoA-transferase: RAM_23535.
